Exchange and demand reactions in Legionella drozanskii LLAP 1 ATCC 700990
Subsystem of EMBL GEMs Legionella drozanskii LLAP 1 ATCC 700990, a genome-scale metabolic model of Legionella drozanskii LLAP 1 ATCC 700990. It holds 135 reactions.

Boundary reactions, extracellular space, both ways: D-Glucose; H2O; H+; 2-Oxobutanoate; 2-Phosphoglycolate; L-Leucine; L-alanine-D-glutamate-meso-2,6-diaminoheptanedioate; 4-Hydroxybenzaldehyde; Chloride; 6-Phospho-D-gluconate; L-Arabinose; 4-Aminobutanoate; Acetaldehyde; Acetate; Choline; Phosphate; R Acetoin; Ammonium; Adenine; 2-Oxoglutarate; L-Malate; D-Alanyl-D-alanine; L-Glutamine; L-Serine; L-Threonine; L-Arginine; Allantoin; N-Acetyl-D-glucosamine(anhydrous)N-Acetylmuramic acid; D Arabinose; Fe3+; L-Lysine; Ornithine; Arsenite; Arsenate; Potassium; L-Proline; Beta-Alanine; Methanol; Butyrate (n-C4:0); Benzaldehyde; Benzoate; Calcium; Choline sulfate; Magnesium; Mn2+; Co2+; Zinc; Succinate; CO2; Coenzyme A; L-Carnitine; Cu2+; O2; L-Glutamate; Diacetyl; Decanoate (n-C10:0); Dodecanoate (n-C12:0); D-Lactate; Dimethyl sulfide; Dimethyl sulfoxide; D-Galacturonate; Hexadecanoate (n-C16:0); Hexadecenoate (n-C16:1); Octadecanoate (n-C18:0); Octadecenoate (n-C18:1); Tetradecanoate (n-C14:0); Ethanolamine; Ethanol; H2; D-Fructose 6-phosphate; Fe2+; D-Fructose; Fumarate; D-Glucose 1-phosphate; Sn-Glycero-3-phosphocholine; Sn-Glycero-3-phosphoethanolamine; Sn-Glycero-3-phospho-1-inositol; Glycerophosphoserine; D-Galactose; Beta D-Galactose; D-Galactarate; Reduced glutathione; D-Glucuronate; Glycerol 3-phosphate; Glycine betaine; Glycerol 2-phosphate; (R)-Glycerate; Glycerol; Oxidized glutathione; Hydrogen peroxide; Guanine; Hydrogen sulfide; 4-Hydroxyphenylacetate; Hypoxanthine; Hexanoate (n-C6:0); Isobutyrate; L-Isoleucine; KDO(2)-lipid IV(A); KDO(2)-lipid (A); D-Mannose; L-Methionine; Methanesulfonate; Nitrous oxide; Nitrite; Nitrate; Nitric oxide; Undecaprenyl diphosphate galactose-rhamnose-mannose-abequose-acetyl; Octanoate (n-C8:0); (R)-Pantothenate; Propionate (n-C3:0); L-Prolinylglycine; O-Phospho-L-serine; Putrescine; Pyridoxine; Pyruvate; Sulfate; L-Tyrosine; L-Valine; Ribitol; Spermidine; D-Sorbitol; Sulfite; Sulfur; Thiamin; Toluene; Trehalose; Thiosulfate; Tetradecenoate (n-C14:1); Xanthine; Xanthosine.
Boundary reactions, cytosol, leaves the system: 2-Octaprenyl-6-hydroxyphenol; 4-Hydroxy-benzyl alcohol; 5'-deoxyribose; Heme O; Lipoate (protein bound).